One subsystem of EMBL GEMs Glaciecola nitratireducens FR1064, a genome-scale metabolic model of Glaciecola nitratireducens FR1064: 35 reactions and 28 genes.
The model file names no subsystems; reactions are grouped by the subsystem or pathway that their identifiers have in BiGG, VMH, KEGG or MetaCyc, so a group may be only a fragment of its pathway.

- Arsenate + 2 Reduced glutathione → Arsenite + Oxidized glutathione + H2O in the cytosol. Arsenate reductase (EC 1.20.4.1), encoded by WP_014110048.1.
- Calcium [cytosol] + Sodium [periplasm] ⇌ Sodium [cytosol] + Calcium [periplasm]. Calcium / sodium antiporter (1:1), encoded by WP_014107905.1.
- H+ [cytosol] + 2 Chloride [periplasm] → 2 Chloride [cytosol] + H+ [periplasm]. Chloride transport out via proton antiport (2:1) (periplasm), encoded by WP_041246271.1.
- Cu2+ [periplasm] → Cu2+ [cytosol]. Copper transport in via permease (no H+), encoded by WP_014109967.1.
- ATP [cytosol] + H2O [cytosol] + Fe3+ [periplasm] → ADP [cytosol] + Fe3+ [cytosol] + H+ [cytosol] + Phosphate [cytosol]. Iron (III) transport via ABC system (periplasm to cytoplasm) (EC 3.6.3.30), encoded by WP_014107123.1 and WP_014108229.1 and WP_014108230.1.
- ATP [cytosol] + H2O [cytosol] + Fe-enterobactin [periplasm] → ADP [cytosol] + Fe-enterobactin [cytosol] + H+ [cytosol] + Phosphate [cytosol]. Fe-enterobactin transport via ABC system (periplasm) (EC 3.6.3.34), no gene assigned.
- 2 Fe-enterobactin + Reduced riboflavin → 2 Enterochelin + 2 Fe2+ + 2 H+ + Riboflavin in the cytosol. Fe-enterobactin reduction (Fe(III)-unloading), no gene assigned.
- Fe2+ [cytosol] + H+ [periplasm] → H+ [cytosol] + Fe2+ [periplasm]. Iron (Fe+2) transport out via proton antiport (periplasm), encoded by WP_014109824.1.
- ATP [cytosol] + H2O [cytosol] + Fe2+ [periplasm] → ADP [cytosol] + Fe2+ [cytosol] + H+ [cytosol] + Phosphate [cytosol]. Iron (II) transport via ABC system (periplasm), encoded by WP_014108310.1 or WP_014110106.1.
- Fe2+ [periplasm] + H+ [periplasm] → Fe2+ [cytosol] + H+ [cytosol]. Iron (II) transport in via proton symport (periplasm), encoded by WP_014107532.1.
- Fe2+ [periplasm] → Fe2+ [cytosol]. Iron (+2) transport in via permease (no H+), encoded by WP_014109967.1.
- Enterochelin [periplasm] + H+ [periplasm] → H+ [cytosol] + Enterochelin [extracellular space]. Enterochelin transport (secretion periplasm), encoded by WP_014109855.1.
- ATP [cytosol] + H2O [cytosol] + Magnesium [periplasm] → ADP [cytosol] + H+ [cytosol] + Magnesium [cytosol] + Phosphate [cytosol]. Magnesium (Mg+2) ABC transporter (ubtake, periplasm) (EC 3.6.3.2), encoded by WP_014107626.1 or WP_014110233.1.
- ATP [cytosol] + H2O [cytosol] + Molybdate [periplasm] → ADP [cytosol] + H+ [cytosol] + Molybdate [cytosol] + Phosphate [cytosol]. Molybdate transport via ABC system (periplasm) (EC 3.6.3.29), no gene assigned.
- 2 Sodium [cytosol] + 3 H+ [periplasm] → 3 H+ [cytosol] + 2 Sodium [periplasm]. Sodium proton antiporter (H:NA is 1.5) (periplasm), encoded by WP_014109191.1.
- Sodium [cytosol] + H+ [periplasm] → H+ [cytosol] + Sodium [periplasm]. Sodium transport out via proton antiport (cytoplasm to periplasm), encoded by WP_014107283.1.
- Ammonium [periplasm] ⇌ Ammonium [cytosol]. Ammonia reversible transport (periplasm), spontaneous (no gene).
- Nickel [cytosol] + H+ [periplasm] → H+ [cytosol] + Nickel [periplasm]. Nickle (Ni+2) transport out via proton antiport (periplasm), encoded by WP_014109824.1.
- H+ [periplasm] + Nitrite [periplasm] ⇌ H+ [cytosol] + Nitrite [cytosol]. Nitrite transport in via proton symport, reversible (periplasm), encoded by WP_014109597.1.
- ATP [cytosol] + H2O [cytosol] + Phosphate [periplasm] → ADP [cytosol] + H+ [cytosol] + 2 Phosphate [cytosol]. Phosphate transport via ABC system (uptake, periplasm) (EC 3.6.3.27), encoded by WP_014109691.1 and WP_014109692.1 and WP_014109693.1 and WP_014109780.1.
- ATP [cytosol] + H2O [cytosol] + Salmochelin-S4-Fe-III [periplasm] → ADP [cytosol] + H+ [cytosol] + Phosphate [cytosol] + Salmochelin-S4-Fe-III [cytosol]. Salmochelin S4 Fe III transport via ABC system periplasm, no gene assigned.
- Reduced riboflavin + 2 Salmochelin-S4-Fe-III → 2 Fe2+ + 2 H+ + Riboflavin + 2 Salmochelin-S4 in the cytosol. Salmochelin S4 Fe III reduction Fe III unloading, no gene assigned.
- H+ [periplasm] + Salmochelin-S4 [periplasm] → H+ [cytosol] + Salmochelin-S4 [extracellular space]. Salmochelin S4 transport secretion periplasm, no gene assigned.
- H+ [periplasm] + Sulfate [periplasm] → H+ [cytosol] + Sulfate [cytosol]. Sulfate transport in via proton symport (periplasm to cytoplasm), encoded by WP_014108829.1.
- ATP [cytosol] + H2O [cytosol] + Thiosulfate [periplasm] → ADP [cytosol] + H+ [cytosol] + Phosphate [cytosol] + Thiosulfate [cytosol]. Thiosulfate transport via ABC system (periplasm) (EC 3.6.3.25), no gene assigned.
- Cadmium [cytosol] + H+ [periplasm] → H+ [cytosol] + Cadmium [periplasm]. Cadmium (Cd+2) transport out via proton antiport (periplasm), encoded by WP_014109824.1.
- Cadmium [periplasm] → Cadmium [cytosol]. Cadmium (+2) transport in via permease (no H+), encoded by WP_014109967.1.
- Co2+ [cytosol] + H+ [periplasm] → H+ [cytosol] + Co2+ [periplasm]. Cobalt (Co+2) transport out via proton antiport (periplasm), encoded by WP_014109824.1.
- Co2+ [periplasm] → Co2+ [cytosol]. Cobalt transport in via permease (no H+), encoded by WP_014109967.1.
- H+ [periplasm] + Potassium [periplasm] → H+ [cytosol] + Potassium [cytosol]. Potassium transport in via proton symport (periplasm), encoded by WP_014107057.1 or (WP_014107056.1 and WP_014107057.1) or (WP_014107057.1 and WP_014109294.1) or (WP_014107056.1 and WP_014107057.1 and WP_014109294.1).
- Potassium [cytosol] + H+ [periplasm] → H+ [cytosol] + Potassium [periplasm]. Potassium transport out via proton antiport (periplasm), encoded by WP_014108822.1 or WP_014109558.1 or WP_085948149.1.
- Mn2+ [cytosol] + H+ [periplasm] → H+ [cytosol] + Mn2+ [periplasm]. Manganese (Mn+2) transport out via proton antiport (periplasm), encoded by WP_014109824.1.
- Mn2+ [periplasm] → Mn2+ [cytosol]. Manganese transport in via permease (no H+), encoded by WP_014109967.1.
- Zinc [cytosol] + H+ [periplasm] → H+ [cytosol] + Zinc [periplasm]. Zinc (Zn+2) transport out via proton antiport (periplasm), encoded by WP_014109824.1.
- Zinc [periplasm] → Zinc [cytosol]. Zinc transport in via permease (no H+), encoded by WP_014109967.1.

Subsystem: Inorganic Ion Transport and Metabolism